Iron-sulfur cluster biosynthesis in Snodgrassella alvi

Class: Cofactor biosynthesis. Proteins placed by automatic annotation (unreviewed entries).

Member: cysteine desulfurase (EC 2.8.1.7). Genes: iscS (BHC54_06665, A0A2N9X4X9)
  (sulfur carrier)-H + L-cysteine = (sulfur carrier)-SH + L-alanine [RHEA:43892]
